Organism: Paenibacillus pectinilyticus. Proteins placed by automatic annotation (unreviewed entries).

Sub-pathway: D-alanine from L-alanine
Step 1 of 1: alanine racemase (EC 5.1.1.1). Genes: A8709_05350 (A0A1C0ZSQ7)
  L-alanine = D-alanine [RHEA:20249]

Pathway: D-alanine biosynthesis (amino-acid biosynthesis) in Paenibacillus pectinilyticus.
